A KEGG organism pathway
Organism: Streptococcus suis D12 (serotype 9) (Prokaryotes > Bacteria > Bacilli > Streptococcus)
Projected from a reference pathway through KEGG orthologs, so not all of it need apply to this organism.

Interactions and regulation (reference wiring, genes placed by orthology)
Key: -> activation, -| inhibition, => induced expression, =| repressed expression, --- binding, -+- dissociation, ..> indirect effect, -/- lost interaction, ... state change.
SSUD12_0844 [iscS]/SSUD12_1052 [iscS] -> SSUD12_1051 [thiI]

Genes
SSUD12_0844: cysteine sulfinate desulfinase/cysteine desulfurase [K04487; EC 2.8.1.7]
SSUD12_1052: cysteine sulfinate desulfinase/cysteine desulfurase [K04487; EC 2.8.1.7]
mnmA (SSUD12_2125): tRNA-specific 2-thiouridylase MnmA [K00566; EC 2.8.1.13]
SSUD12_1051: thiamine biosynthesis protein ThiI [K03151; EC 2.8.1.4]

Name of this pathway: Sulfur relay system - Streptococcus suis D12 (serotype 9)
KEGG pathway ssk04122
Class: Genetic Information Processing > Folding, sorting and degradation

Ubiquitin and ubiquitin-like proteins (Ubls) are signalling messengers that control many cellular functions, such as cell proliferation, apoptosis, and DNA repair. It is suggested that Ub-protein modification evolved from prokaryotic sulfurtransfer systems. Molybdenum cofactor (Moco) and thiamin are sulfur-containing cofactors whose biosynthesis includes a key sulfur transfer step that uses unique sulfur carrier proteins, MoaD and ThiS. Ubiquitin, MoaD, and ThiS are all structurally related proteins whose C-termini are activated through adenylation by homologous E1-like enzymes. s2T biosynthesis may share similar chemistry with Moco and thiamin synthesis. In Saccharomyces cerevisiae, Urm1 and Uba4 function as part of a ubl protein conjugation system, though they have sequence homology to bacterial sulfur-transfer enzymes and the ability to function in sulfur transfer.
